Organism: Xenorhabdus nematophila ATCC 19061. Proteins placed by automatic annotation (unreviewed entries).

Sub-pathway: L-valine from pyruvate
Step 1 of 4: acetolactate synthase (EC 2.2.1.6). Genes: ilvI (XNC1_1045, D3V8R8), ilvH (XNC1_1046, D3V8R9), XNC1_0368 (D3VHV6)
  2 pyruvate + H(+) = (2S)-2-acetolactate + CO2 [RHEA:25249]
Step 2 of 4: ketol-acid reductoisomerase (NADP(+)) (EC 1.1.1.86); ketol-acid reductoisomerase [NAD(P)(+)] (EC 1.1.1.383). Genes: ilvC (XNC1_0376, D3VHW4)
  (2R)-2,3-dihydroxy-3-methylbutanoate + NADP(+) = (2S)-2-acetolactate + NADPH + H(+) [RHEA:22068]
  (2R,3R)-2,3-dihydroxy-3-methylpentanoate + NADP(+) = (S)-2-ethyl-2-hydroxy-3-oxobutanoate + NADPH + H(+) [RHEA:13493]
Step 3 of 4: dihydroxy-acid dehydratase (EC 4.2.1.9). Genes: ilvD (XNC1_0371, D3VHV9)
  (2R,3R)-2,3-dihydroxy-3-methylpentanoate = (S)-3-methyl-2-oxopentanoate + H2O [RHEA:27694]
  (2R)-2,3-dihydroxy-3-methylbutanoate = 3-methyl-2-oxobutanoate + H2O [RHEA:24809]
Step 4 of 4: branched-chain-amino-acid transaminase (EC 2.6.1.42). Genes: ilvE (XNC1_0370, D3VHV8)
  L-isoleucine + 2-oxoglutarate = (S)-3-methyl-2-oxopentanoate + L-glutamate [RHEA:24801]
  L-valine + 2-oxoglutarate = 3-methyl-2-oxobutanoate + L-glutamate [RHEA:24813]
  L-leucine + 2-oxoglutarate = 4-methyl-2-oxopentanoate + L-glutamate [RHEA:18321]

Pathway: L-valine biosynthesis (amino-acid biosynthesis) in Xenorhabdus nematophila ATCC 19061.
